EMBL GEMs Alkalimonas amylolytica CGMCC 1 3430, a genome-scale metabolic model of Alkalimonas amylolytica CGMCC 1 3430: subsystems with one or two reactions
The model file names no subsystems; reactions are grouped by the subsystem or pathway that their identifiers have in BiGG, VMH, KEGG or MetaCyc, so a group may be only a fragment of its pathway.

Urea cycle and metabolism of amino groups
- 4-Aminobutanal + H2O + NADP+ -> 4-Aminobutanoate + 2 H+ + NADPH in the cytosol. 4-Aminobutyraldehyde:NAD+ oxidoreductase (EC 1.2.1.3), encoded by WP_091342594.1.

Fatty Acid Degradation
- Crotonoyl-CoA + H+ + NADH -> Butanoyl-CoA + NAD+ in the cytosol. Acyl-CoA dehydrogenase (butanoyl-CoA) (EC 1.3.99.2), encoded by WP_091342081.1.
- H+ + Trans-Hex-2-enoyl-CoA + NADH -> Hexanoyl-CoA (n-C6:0CoA) + NAD+ in the cytosol. Acyl-CoA dehydrogenase (hexanoyl-CoA) (EC 1.3.1.44), encoded by WP_091341614.1 or WP_091342081.1.

Vitamins and Cofactor Biosynthesis
- CoA + H2O -> 2 H+ + Pantetheine 4'-phosphate + Adenosine 3',5'-bisphosphate in the cytosol. Acyl Carrier Protein Synthase (EC 3.6.1.-), encoded by WP_091340946.1.
- D-4'-Phosphopantothenate + CTP + L-Cysteine -> N-((R)-4-Phosphopantothenoyl)-L-cysteine + CDP + H+ + Phosphate in the cytosol. Phosphopantothenate-cysteine ligase (EC 6.3.2.5), encoded by WP_091339336.1.

Propanoate metabolism
- ATP + CoA + Propionate (n-C3:0) -> AMP + Propanoyl-CoA + Diphosphate in the cytosol. Acetyl-CoA synthase (propionate) (EC 6.2.1.17), encoded by WP_091339694.1.
- CoA + NAD+ + (S)-Methylmalonate semialdehyde -> CO2 + NADH + Propanoyl-CoA in the cytosol. (S)-Methylmalonate semialdehyde:NAD+ oxidoreductase (CoA-propanoylating) (EC 1.2.1.27), encoded by WP_091342083.1.

IMP Biosynthesis
- 5-amino-1-(5-phospho-D-ribosyl)imidazole + CO2 <-> 5-amino-1-(5-phospho-D-ribosyl)imidazole-4-carboxylate + H+ in the cytosol. Phosphoribosylaminoimidazole carboxylase (EC 4.1.1.21), encoded by WP_091342644.1 and WP_091342647.1.

Stickland Reaction
- 2-Oxoglutarate + D-Alanine <-> D-Glutamate + Pyruvate in the cytosol. D-alanine transaminase (EC 2.6.1.21), encoded by WP_091341740.1.

Glycerolipid metabolism
- D-Glyceraldehyde + H+ + NADPH -> Glycerol + NADP+ in the cytosol. Alcohol dehydrogenase  glycerol  NADP (EC 1.1.1.72), encoded by WP_091340546.1.
- D-Glyceraldehyde + H2O + NAD+ -> (R)-Glycerate + 2 H+ + NADH in the cytosol. D-Glyceraldehyde dehydrogenase (EC 1.2.1.3), encoded by WP_091342398.1 or WP_091342594.1.

1 2 Propanediol Catabolism
- H+ + NADH + Propanal <-> NAD+ + 1-Propanol in the cytosol. Alcohol dehydrogenase Propanal (EC 1.1.1.202), encoded by WP_091341887.1.

Redox Metabolism
- Formaldehyde + H2O + NAD+ -> Formate + 2 H+ + NADH in the cytosol. Aldehyde dehydrogenase  formaldehyde  NAD (EC 1.2.1.46), encoded by WP_091342398.1.

Purine metabolism
- Allantoin [extracellular space] + H+ [extracellular space] <-> Allantoin [cytosol] + H+ [cytosol]. Allantoin transport in via proton symport, no gene assigned.

Starch metabolism
- 199 H2O + Amylose (n=300 repeat units, alpha-1,4-glc) -> 100 D-Glucose + 100 Maltose in the extracellular space. Amylose hydrolysis by alpha-1,4-amylase, encoded by WP_091343109.1.

Glycine, serine and threonine metabolism
- Betaine aldehyde + H2O + NAD+ -> Glycine betaine + 2 H+ + NADH in the cytosol. Betaine-aldehyde dehydrogenase (EC 1.2.1.8), encoded by WP_091342398.1.
- L-Serine -> H+ + Pyruvate + Ammonia in the cytosol. SER AL (EC 4.3.1.19), encoded by WP_091342911.1.

Cellulose Metabolism
- Phosphate + Cellobiose <-> D-Glucose 1-phosphate + D-Glucose in the cytosol. Cellobiose phosphorylase (EC 2.4.1.20), encoded by WP_091343158.1.

Other Amino Acid Metabolism
- Choline + NAD+ -> Betaine aldehyde + H+ + NADH in the cytosol. Choline dehydrogenase (EC 1.1.1.1), encoded by WP_091341887.1.

Transport, ABC system
- ATP [cytosol] + H2O [cytosol] + Choline sulfate [periplasm] -> ADP [cytosol] + H+ [cytosol] + Phosphate [cytosol] + Choline sulfate [cytosol]. Choline sulfate ABC transporter, no gene assigned.

Alternate Carbon and Nitrogen source, Amines and Polyamines Metabolism
- H2O + Choline sulfate -> Choline + H+ + Sulfate in the cytosol. CHOLINE-SULFATASE-RXN (EC 3.1.6.6), no gene assigned.

Secondary transporters
- 2-Dehydro-3-deoxy-D-gluconate [extracellular space] + H+ [extracellular space] <-> 2-Dehydro-3-deoxy-D-gluconate [cytosol] + H+ [cytosol]. 2-dehydro-3-deoxy-D-gluconate transport via proton symport, reversible, no gene assigned.
- H+ [extracellular space] + D-Sorbitol [extracellular space] -> H+ [cytosol] + D-Sorbitol [cytosol]. D sorbitol transport in via proton symport, encoded by WP_091338378.1.

UTP/CTP de novo Synthesis
- (S)-Dihydroorotate + Menaquinone 6 <-> Orotate + Menaquinol 6 in the cytosol. DHORD3 (EC 1.3.3.1), no gene assigned.

Riboflavin metabolism
- GTP + 3 H2O -> Formate + 2 H+ + Diphosphate + 2 5 Diamino 6 hydroxy 4 5 phosphoribosylamino pyrimidine in the cytosol. GTP cyclohydrolase II, encoded by WP_091344409.1 or WP_091345120.1.
- H+ + H2O + 2 5 Diamino 6 hydroxy 4 5 phosphoribosylamino pyrimidine -> 5-Amino-6-(5'-phosphoribosylamino)uracil + Ammonium in the cytosol. Diaminohydroxyphosphoribosylaminopyrimidine deaminase, no gene assigned.

Tetrahydrobiopterin
- H+ + NADH + 6,7-Dihydrobiopterin -> NAD+ + Tetrahydrobiopterin in the cytosol. 6,7-dihydropteridine reductase (EC 1.5.1.34), no gene assigned.

Valine, leucine and isoleucine degradation
- H2O + 2-Methylprop-2-enoyl-CoA -> (S)-3-Hydroxyisobutyryl-CoA in the cytosol. 3-hydroxyacyl-CoA dehydratase (3-hydroxyisobutyryl-CoA) (mitochondria) (EC 4.2.1.17), no gene assigned.

Fatty acid synthesis
- 3 H+ + Malonyl-[acyl-carrier protein] + 2 NADPH + Palmitoyl-ACP (n-C16:0ACP) -> Acyl carrier protein + CO2 + H2O + 2 NADP+ + Octadecanoyl-ACP (n-C18:0ACP) in the cytosol. Fatty acid biosynthesis (n-C18:0), no gene assigned.

Fructose and mannose metabolism
- D-Fructose 1-phosphate <-> Dihydroxyacetone phosphate + D-Glyceraldehyde in the cytosol. D Fructose 1 phosphate D glyceraldehyde 3 phosphate lyase (EC 4.1.2.13), no gene assigned.
- NAD+ + D-Sorbitol -> D-Fructose + H+ + NADH in the cytosol. D sorbitol dehydrogenase  D fructose producing (EC 1.1.1.15), no gene assigned.

Energy Metabolism
- 2 Fe3+ [extracellular space] + Ubiquinol [cytosol] -> 2 Fe2+ [extracellular space] + 2 H+ [extracellular space] + Ubiquinone [cytosol]. Quinon:iron(III) oxidoreductase, no gene assigned.
- 2 H2 + NADP+ + Ferredoxin (oxidized form 4:2) <-> 3 H+ + NADPH + Ferredoxin (reduced form 4:2) in the cytosol. Ferredoxin NADPH linked hydrogenase, no gene assigned.

Iron uptake and metabolism
- 2 Flavodoxin semi oxidized + NADPH -> 2 Flavodoxin reduced + H+ + NADP+ in the cytosol. Flavodoxin reductase (NADPH), encoded by (WP_091338183.1 and WP_091338789.1) or (WP_091338183.1 and WP_091341227.1).

Central Metabolism
- FAD + Glycerol 3-phosphate -> Dihydroxyacetone phosphate + FADH2 in the cytosol. Glycerol-3-phosphate dehydrogenase (FAD) (EC 1.1.99.5), encoded by WP_091343736.1.
- Acetoacetate + Succinyl-CoA -> Acetoacetyl-CoA + Succinate in the cytosol. 3-oxoacid CoA-transferase (Succinyl-CoA: acetoacetate) (EC 2.8.3.5), encoded by WP_091342097.1 or WP_091342099.1 or (WP_091342097.1 and WP_091342099.1).

Galactose metabolism
- H2O + Tryptophanyl-beta-D-glucuronide -> D-Glucuronate + H+ + L-Tryptophan in the cytosol. Beta-glucuronidase (tryptophanyl), no gene assigned.
- L-Tryptophan + UDP-D-glucuronate <-> UDP + Tryptophanyl-beta-D-glucuronide in the cytosol. Glucuronosyltransferase (tryptophanyl), no gene assigned.

Glyoxylate and dicarboxylate metabolism
- Glyoxylate + H2O + NAD+ -> 2 H+ + NADH + Oxalate in the cytosol. Glyoxylate oxidase, encoded by WP_091342398.1 or WP_091342594.1.

Glyoxylate Metabolism
- ATP + (R)-Glycerate -> 3-Phospho-D-glycerate + ADP + H+ in the cytosol. Glycerate kinase (EC 2.7.1.31), encoded by WP_091343177.1.

Glycogen Metabolism
- 1124 H2O + Glycogen (n=1500 repeat units) (glc alpha 1,4/6 glc) -> 750 D-Glucose + 375 Maltose in the extracellular space. Glycogen hydrolysis by samylases, encoded by WP_091343109.1.

Calvin cycle/Pentose phosphate pathway
- (R)-S-Lactoylglutathione <-> Reduced glutathione + Methylglyoxal in the cytosol. Glyoxalase I; Ni-dependent (EC 4.4.1.5), encoded by WP_091341421.1.

Glutathione metabolism
- 2 Reduced glutathione + Hydrogen peroxide -> Oxidized glutathione + 2 H2O in the cytosol. Glutathione peridoxase (EC 1.11.1.9), encoded by WP_091337771.1 or WP_091342562.1.

Butanoate metabolism
- CO2 + H2O <-> H+ + Bicarbonate in the cytosol. HCO3 equilibration reaction (EC 4.2.1.1), spontaneous (no gene).

Terpenoid backbone biosynthesis
- Hydroxymethylglutaryl CoA -> Acetoacetate + Acetyl-CoA in the cytosol. Hydroxymethylglutaryl-CoA lyase (EC 4.1.3.4), encoded by WP_091342095.1.

Citrate cycle (TCA cycle)
- Isocitrate + NAD+ <-> 2-Oxoglutarate + CO2 + NADH in the cytosol. Isocitrate dehydrogenase (NAD) (EC 1.1.1.41), encoded by WP_091344690.1.

Channel-type facilitator
- Potassium [cytosol] + H+ [extracellular space] -> H+ [cytosol] + Potassium [extracellular space]. Potassium transport out via proton antiport, encoded by WP_091339189.1 or WP_091339192.1 or WP_091339193.1 or WP_091339198.1 or WP_091339201.1 or WP_091339589.1.

Respiratory chain
- D-Lactate + Menaquinone 6 -> Pyruvate + Menaquinol 6 in the cytosol. LDH D1, encoded by WP_091345062.1.

Laminarine Metabolism
- 14 H2O + Laminarin (n=30 repeat units, beta -1,3 glc) -> 15 Laminaribiose in the extracellular space. Laminarinase (extracellular), encoded by WP_091338388.1.

Starch and sucrose metabolism
- H2O + Maltose -> 2 D-Glucose in the cytosol. Alpha glucosidase (EC 3.2.1.20), encoded by WP_091343099.1 or WP_091343109.1.
- Maltose + Phosphate -> D-Glucose + Beta D Glucose 1 phosphate in the cytosol. Maltose phosphorylase (EC 2.4.1.8), encoded by WP_091343016.1.

Nucleotide Metabolism
- H+ + H2O + 5-Methylcytosine <-> Ammonium + Thymine in the cytosol. 5-Methylcytosine aminohydrolase (EC 3.5.4.1), encoded by WP_091345438.1.

Polyprenyl Metabolism
- 2-C-methyl-D-erythritol 2,4-cyclodiphosphate + H+ -> 1-hydroxy-2-methyl-2-(E)-butenyl 4-diphosphate + H2O in the cytosol. 2C-methyl-D-erythritol 2,4 cyclodiphosphate dehydratase, encoded by WP_091337880.1.

Other
- H+ + Ammonia <-> Ammonium in the cytosol. Ammomnium proton dissociation, spontaneous (no gene).

Biomass and maintenance functions
- ATP + H2O -> ADP + H+ + Phosphate in the cytosol. Nucleoside-triphosphatase (ATP) (EC 3.6.4.9), encoded by WP_091339004.1 or WP_091342529.1 or WP_091344883.1.
- ATP + H2O -> ADP + H+ + Phosphate in the cytosol. ATP maintenance requirement (EC 3.6.1.15, 3.6.1.3, 3.6.1.5), spontaneous (no gene).

Homogentisate Pathway
- O2 + L-Phenylalanine + Tetrahydrobiopterin -> H2O + L-Tyrosine + 6,7-Dihydrobiopterin in the cytosol. L-Phenylalanine,tetrahydrobiopterin:oxygen oxidoreductase (4-hydroxylating) Phenylalanine, tyrosine and tryptophan biosynthesis EC:1.14.16.1, encoded by WP_091344506.1.

Respiration
- ATP + Diphosphate -> ADP + Inorganic triphosphate in the cytosol. Polyphosphate kinase, encoded by WP_091343455.1 or WP_091345116.1.
- ATP + Phosphate -> ADP + Diphosphate in the cytosol. Polyphosphate kinase, encoded by WP_091343455.1 or WP_091345116.1.

Cofactor Metabolism
- Isochorismate + Succinic semialdehyde -> 2-Succinyl-6-hydroxy-2,4-cyclohexadiene-1-carboxylate + Pyruvate in the cytosol. SHCHCS, no gene assigned.
- Fe2+ + Sirohydrochlorin 2 -> 2 H+ + Siroheme in the cytosol. SHCHF2, encoded by WP_091343650.1.

Alanine, aspartate and glutamate metabolism
- Pyruvate + L-Serine <-> L-Alanine + Hydroxypyruvate in the cytosol. Serine-pyruvate aminotransferase (EC 2.6.1.51), no gene assigned.

Oxidoreduction of electron transfer metabolites
- H+ + NADPH + Succinyl-CoA <-> CoA + NADP+ + Succinic semialdehyde in the cytosol. Succinyl-coA reductase (NADPH) (EC 1.2.1.76), encoded by WP_091342426.1.

SUC transport
- ATP [cytosol] + H2O [cytosol] + Sucrose [extracellular space] -> ADP [cytosol] + H+ [cytosol] + Phosphate [cytosol] + Sucrose [cytosol]. Sucrose transport in via ABC transport, no gene assigned.

Phosphate and sulfur
- 4 H+ + 3 NADPH + Sulfite -> 3 H2O + Hydrogen sulfide + 3 NADP+ in the cytosol. Sulfite reductase  NADPH2 (EC 1.8.1.2), encoded by WP_091344662.1.

Cofactor and Prosthetic Group Metabolism
- Hydrogen peroxide + Reduced thioredoxin -> 2 H2O + Oxidized thioredoxin in the cytosol. Hydrogen peroxide reductase (thioredoxin) (EC 1.11.1.16), encoded by (WP_091338594.1 and WP_091342948.1) or (WP_091340498.1 and WP_091342731.1) or (WP_091340498.1 and WP_091343963.1).

Tryptophan metabolism
- 2-Oxoglutarate + L-Tryptophan <-> L-Glutamate + Indolepyruvate in the cytosol. Tryptophan transaminase (EC 2.6.1.27), encoded by WP_091339556.1.